Urea cycle in Talaromyces marneffei ATCC 18224

Class: Nitrogen metabolism. Proteins placed by automatic annotation (unreviewed entries).

Sub-pathway: L-ornithine and urea from L-arginine
Step 1 of 1: arginase (EC 3.5.3.1). Genes: PMAA_019320 (B6Q347)
  L-arginine + H2O = urea + L-ornithine [RHEA:20569]
